mmp2
Organism: Xenopus tropicalis

Ligands in cell-cell communication lists:
- timp2: listed by ConnectomeDB2025; inferred from the human pair; PMID 12755684, 14631378
- timp3: listed by ConnectomeDB2025; inferred from the human pair; PMID 10196161